MapMan bin: Cell wall organisation > hemicellulose > heteromannan > modification and degradation > mannan O-acetyltransferase (MOAT)
Species: Setaria italica
Database: MapMan bin assignment (PLAZA 5.0)
Identifier: 21.2.3.2.1
Parent bin: Cell wall organisation > hemicellulose > heteromannan > modification and degradation

Genes assigned to this bin (2):
- Seita.4G166700
- Seita.3G077200
